Organism: Musa acuminata
Source: MapMan bin assignment (PLAZA 5.0)

Genes assigned to this bin (1):
- Ma04_g21400

MapMan bin: Cell cycle organisation > mitosis and meiosis > meiotic recombination > meiotic crossover > class I interference-sensitive crossover pathway > SHOC1-PTD heterodimer > endonuclease component SHOC1/ZIP2
Identifier: 13.3.5.5.1.4.2
Parent bin: Cell cycle organisation > mitosis and meiosis > meiotic recombination > meiotic crossover > class I interference-sensitive crossover pathway > SHOC1-PTD heterodimer
